Organism: Chlamydomonas reinhardtii
Source: MapMan bin assignment (MapMan 3, JGI v5.5)

Ribonucleases (1):
CHLRE_14g631900v5

MapMan bin: protein > degradation > serine protease;RNA > processing
Parent bin: protein > degradation > serine protease;RNA
Child terms with annotated genes: protein > degradation > serine protease;RNA > processing > ribonucleases (1)
